CTP biosynthesis via salvage pathway in Olsenella profusa F0195

Class: Pyrimidine metabolism. Proteins placed by automatic annotation (unreviewed entries).

Sub-pathway: CTP from cytidine
Step 1 of 3: uridine/cytidine kinase (EC 2.7.1.48). Genes: udk (HMPREF1316_0371, U2V7V8)
  uridine + ATP = UMP + ADP + H(+) [RHEA:16825]
  cytidine + ATP = CMP + ADP + H(+) [RHEA:24674]
